Organism: Lupinus albus
Source: MapMan bin assignment (PLAZA 5.0)

Genes assigned to this bin (1):
- Lalb_Chr24g0397581

MapMan bin: Coenzyme metabolism > chlorophyll metabolism > chlorophyll catabolism > chlorophyll b reductase complex > component NYC1
Identifier: 7.13.2.4.1
Parent bin: Coenzyme metabolism > chlorophyll metabolism > chlorophyll catabolism > chlorophyll b reductase complex
